AGORA2 Tatumella ptyseos ATCC 33301: Galactose metabolism
Organism: Tatumella ptyseos ATCC 33301
5 reactions and 6 genes.

1. 2-dehydro-3-deoxy-6-phosphogalactonate aldolase (DDPGALA), EC 4.1.2.21
   2-Dehydro-3-deoxy-D-galactonate 6-phosphate ⇌ Glyceraldehyde 3-phosphate + Pyruvate  (cytosol)
   Genes: g.206562.CDS.1790

2. Galactokinase (GALK), EC 2.7.1.6
   ATP + D-Galactose → ADP + D-galactopyranose 1-phosphate + H+  (cytosol)
   Genes: g.206562.CDS.2327

3. Galactose-1-Phosphate Uridylyltransferase (GALT), EC 2.7.7.10, 2.7.7.64
   D-galactopyranose 1-phosphate + H+ + UTP ⇌ Diphosphate + UDP-D-galactose(2-)  (cytosol)
   Genes: g.206562.CDS.2728

4. UDPglucose 4-Epimerase (UDPG4E), EC 5.1.3.2
   UDPglucose ⇌ UDP-D-galactose(2-)  (cytosol)
   Genes: g.206562.CDS.1716

5. UTP-Glucose-1-Phosphate Uridylyltransferase (GALU), EC 2.7.7.9
   D-Glucose 1-phosphate + H+ + UTP ⇌ Diphosphate + UDPglucose  (cytosol)
   Genes: g.206562.CDS.1269 or g.206562.CDS.1743